Pyridoxal 5'-phosphate salvage in Pseudoxanthomonas indica

Class: Cofactor metabolism. Proteins placed by automatic annotation (unreviewed entries).

Sub-pathway: pyridoxal 5'-phosphate from pyridoxine 5'-phosphate
Step 1 of 1: pyridoxal 5'-phosphate synthase (EC 1.4.3.5). Genes: pdxH (SAMN06296058_2638, A0A1T5LKX3)
  pyridoxine 5'-phosphate + O2 = pyridoxal 5'-phosphate + H2O2 [RHEA:15149]
  pyridoxamine 5'-phosphate + O2 + H2O = pyridoxal 5'-phosphate + H2O2 + NH4(+) [RHEA:15817]
